Organism: Eremothecium cymbalariae DBVPG#7215. Proteins placed by automatic annotation (unreviewed entries).

Member: 3-dehydrosphinganine reductase (EC 1.1.1.102). Genes: Ecym_6286 (G8JVI7)
  sphinganine + NADP(+) = 3-oxosphinganine + NADPH + H(+) [RHEA:22640]
Member: sphingolipid 8-(E)-desaturase (EC 1.14.19.18). Genes: Ecym_2214 (G8JP58)
  an N-acylsphing-4-enine + 2 Fe(II)-[cytochrome b5] + O2 + 2 H(+) = a (4E,8E)-4-sphinga-4,8-dienine ceramide + 2 Fe(III)-[cytochrome b5] + 2 H2O [RHEA:46280]
Other members. Genes: Ecym_4636 (G8JSD7)

Pathway: sphingolipid metabolism (lipid metabolism) in Eremothecium cymbalariae DBVPG#7215.
